# Chromatin organisation > DNA methylation > RNA-directed DNA methylation (RdDM) pathway > RNA polymerase-IV/V auxiliary factor (RDM4)

Organism: Glycine max
Source: MapMan bin assignment (MapMan store resource 533)

Genes assigned to this bin (1):
- LOC100797972 (RNA-directed DNA methylation 4)

Identifier: 12.5.1.5
Parent bin: Chromatin organisation > DNA methylation > RNA-directed DNA methylation (RdDM) pathway
